Phosphatidylinositol phosphate biosynthesis in Streptomyces marincola

Class: Phospholipid metabolism. Proteins placed by automatic annotation (unreviewed entries).

Member. Genes: CAG99_25360 (A0A1W7D3N7)
  1,2-di-(9Z-octadecenoyl)-sn-glycero-3-cytidine-5'-diphosphate + 1D-myo-inositol 3-phosphate = 1,2-di-(9Z-octadecenoyl)-sn-glycero-3-phospho-(1D-myo-inositol-3-phosphate) + CMP + H(+) [RHEA:61216]
  a CDP-1,2-diacyl-sn-glycerol + 1D-myo-inositol 3-phosphate = a 1,2-diacyl-sn-glycero-3-phospho-(1D-myo-inositol-3-phosphate) + CMP + H(+) [RHEA:60504]
